Organism: Isoptericola jiangsuensis. Proteins placed by automatic annotation (unreviewed entries).

Member: glutathione gamma-glutamate hydrolase (EC 3.4.19.13); gamma-glutamyltransferase (EC 2.3.2.2). Genes: ATJ88_0114 (A0A2A9ETB6)
  glutathione + H2O = L-cysteinylglycine + L-glutamate [RHEA:28807]
  an S-substituted glutathione + H2O = an S-substituted L-cysteinylglycine + L-glutamate [RHEA:59468]
  an N-terminal (5-L-glutamyl)-[peptide] + an alpha-amino acid = 5-L-glutamyl amino acid + an N-terminal L-alpha-aminoacyl-[peptide] [RHEA:23904]

Pathway: glutathione metabolism (sulfur metabolism) in Isoptericola jiangsuensis.
